Pathway: Phenylpropanoid biosynthesis - Cucumis melo (muskmelon)
KEGG pathway cmo00940
Organism: Cucumis melo (muskmelon) (Eukaryotes > Plants > Eudicots > Cucumber family)
The steps and any description are KEGG's general ones. This genome's genes are matched to them by orthology.
Class: Metabolism > Biosynthesis of other secondary metabolites

Phenylpropanoids are a group of plant secondary metabolites derived from phenylalanine and having a wide variety of functions both as structural and signaling molecules. Phenylalanine is first converted to cinnamic acid by deamination. It is followed by hydroxylation and frequent methylation to generate coumaric acid and other acids with a phenylpropane (C6-C3) unit. Reduction of the CoA-activated carboxyl groups of these acids results in the corresponding aldehydes and alcohols. The alcohols are called monolignols, the starting compounds for biosynthesis of lignin.

[Monolignol biosynthesis, phenylalanine/tyrosine => monolignol (module M00039, complete in this genome)]
1) L-Phenylalanine => trans-Cinnamate. L-Phenylalanine <=> trans-Cinnamate + Ammonia (R00697, EC 4.3.1.24). Catalysed by phenylalanine ammonia-lyase: 103491170, 103491171, 103491172, 103491175, 103491176, 103491177, 103492351, 103494628, 103494629, 103494630, 103496433, 103501962.
2) trans-Cinnamate => 4-Coumarate. trans-Cinnamate + [Reduced NADPH---hemoprotein reductase] + Oxygen <=> 4-Coumarate + [Oxidized NADPH---hemoprotein reductase] + H2O (R02253, EC 1.14.14.91). Catalysed by trans-cinnamate 4-monooxygenase: 103492214, 103492222, 103492250, 103496249, 103497013.
3) New starting compound: L-Tyrosine => 4-Coumarate. Reaction R00737. No gene is listed for this step.
4) 4-Coumarate => p-Coumaroyl-CoA. ATP + 4-Coumarate + CoA <=> AMP + Diphosphate + p-Coumaroyl-CoA (R01616, EC 6.2.1.12). Catalysed by 4-coumarate--CoA ligase: 103486502, 103488874, 103489008, 103493360, 103494274, 103499264, 103499867, 103499868, 103499870, 103501067, 103501216, 103501298, 107990308.
5) p-Coumaroyl-CoA => 4-Hydroxycinnamyl aldehyde. 4-Hydroxycinnamyl aldehyde + CoA + NADP+ <=> p-Coumaroyl-CoA + NADPH + H+ (R01615, EC 1.2.1.44). Catalysed by cinnamoyl-CoA reductase: 103499837, 103500289, 103502823, 103502824.
6) 4-Hydroxycinnamyl aldehyde => 4-Coumaryl alcohol. 4-Hydroxycinnamyl aldehyde + NADPH + H+ <=> 4-Coumaryl alcohol + NADP+ (R07437, EC 1.1.1.195). Catalysed by cinnamyl-alcohol dehydrogenase: 103482886, 103495276, 103496188, 103499659, 103499660, 103503861; cinnamyl-alcohol dehydrogenase: 103484298, 103488583.
7) From the product of step 4: p-Coumaroyl-CoA => 4-Coumaroylshikimate. p-Coumaroyl-CoA + Shikimate <=> CoA + 4-Coumaroylshikimate (R02416, EC 2.3.1.133). Catalysed by shikimate O-hydroxycinnamoyltransferase: 103485990, 103487746, 103488534, 103488921, 103488922, 103494519, 103504176.
8) 4-Coumaroylshikimate => 5-O-Caffeoylshikimic acid. 4-Coumaroylshikimate + [Reduced NADPH---hemoprotein reductase] + Oxygen <=> 5-O-Caffeoylshikimic acid + [Oxidized NADPH---hemoprotein reductase] + H2O (R06582, EC 1.14.14.96). Catalysed by 5-O-(4-coumaroyl)-D-quinate 3'-monooxygenase: 103486874.
9) 5-O-Caffeoylshikimic acid => Caffeoyl-CoA. 5-O-Caffeoylshikimic acid + CoA <=> Caffeoyl-CoA + Shikimate (R07433, EC 2.3.1.133). Catalysed by shikimate O-hydroxycinnamoyltransferase: 103485990, 103487746, 103488534, 103488921, 103488922, 103494519, 103504176.
10) Caffeoyl-CoA => Feruloyl-CoA. S-Adenosyl-L-methionine + Caffeoyl-CoA <=> S-Adenosyl-L-homocysteine + Feruloyl-CoA (R01942, EC 2.1.1.104). Catalysed by caffeoyl-CoA O-methyltransferase: 103488897, 103495237.
11) Feruloyl-CoA => Coniferyl aldehyde. Coniferyl aldehyde + CoA + NADP+ <=> Feruloyl-CoA + NADPH + H+ (R02193, EC 1.2.1.44). Catalysed by cinnamoyl-CoA reductase: 103499837, 103500289, 103502823, 103502824.
12) Coniferyl aldehyde => Coniferyl alcohol. Coniferyl alcohol + NADP+ <=> Coniferyl aldehyde + NADPH + H+ (R02593, EC 1.1.1.195). Catalysed by cinnamyl-alcohol dehydrogenase: 103482886, 103495276, 103496188, 103499659, 103499660, 103503861; cinnamyl-alcohol dehydrogenase: 103484298, 103488583.
13) From the product of step 11: Coniferyl aldehyde => 5-Hydroxyconiferaldehyde. Coniferyl aldehyde + NADPH + H+ + Oxygen <=> 5-Hydroxyconiferaldehyde + NADP+ + H2O (R06572, EC 1.14.13.-). Catalysed by ferulate-5-hydroxylase: 103485107, 103490415.
14) 5-Hydroxyconiferaldehyde => Sinapoyl aldehyde. 5-Hydroxyconiferaldehyde + S-Adenosyl-L-methionine <=> Sinapoyl aldehyde + S-Adenosyl-L-homocysteine (R06576, EC 2.1.1.68). Catalysed by caffeic acid 3-O-methyltransferase / acetylserotonin O-methyltransferase / flavone 3'-O-methyltransferase: 103491014, 103501180, 103503246, 107990280.
15) Sinapoyl aldehyde => Sinapyl alcohol. Sinapyl alcohol + NADP+ <=> Sinapoyl aldehyde + NADPH + H+ (R03918, EC 1.1.1.195). Catalysed by cinnamyl-alcohol dehydrogenase: 103482886, 103495276, 103496188, 103499659, 103499660, 103503861; cinnamyl-alcohol dehydrogenase: 103484298, 103488583.

[Further reactions]
trans-Cinnamate => Cinnamoyl-CoA. ATP + trans-Cinnamate + CoA <=> AMP + Diphosphate + Cinnamoyl-CoA (R02255, EC 6.2.1.12). Catalysed by 4-coumarate--CoA ligase: 103486502, 103488874, 103489008, 103493360, 103494274, 103499264, 103499867, 103499868, 103499870, 103501067, 103501216, 103501298, 107990308.
Cinnamoyl-CoA => Cinnamaldehyde. Cinnamaldehyde + CoA + NADP+ <=> Cinnamoyl-CoA + NADPH + H+ (R02506, EC 1.2.1.44). Catalysed by cinnamoyl-CoA reductase: 103499837, 103500289, 103502823, 103502824.
Cinnamoyl-CoA => p-Coumaroyl-CoA. Cinnamoyl-CoA + [Reduced NADPH---hemoprotein reductase] + Oxygen <=> p-Coumaroyl-CoA + [Oxidized NADPH---hemoprotein reductase] + H2O (R08815, EC 1.14.14.91). Catalysed by trans-cinnamate 4-monooxygenase: 103492214, 103492222, 103492250, 103496249, 103497013.
p-Coumaroyl-CoA => p-Coumaroyl quinic acid. p-Coumaroyl-CoA + Quinate <=> CoA + p-Coumaroyl quinic acid (R07432, EC 2.3.1.133). Catalysed by shikimate O-hydroxycinnamoyltransferase: 103485990, 103487746, 103488534, 103488921, 103488922, 103494519, 103504176.
p-Coumaroyl quinic acid => Chlorogenate. p-Coumaroyl quinic acid + [Reduced NADPH---hemoprotein reductase] + Oxygen <=> Chlorogenate + [Oxidized NADPH---hemoprotein reductase] + H2O (R04342, EC 1.14.14.96). Catalysed by 5-O-(4-coumaroyl)-D-quinate 3'-monooxygenase: 103486874.
Chlorogenate => Caffeoyl-CoA. Caffeoyl-CoA + Quinate <=> CoA + Chlorogenate (R01945, EC 2.3.1.133). Catalysed by shikimate O-hydroxycinnamoyltransferase: 103485990, 103487746, 103488534, 103488921, 103488922, 103494519, 103504176.
Caffeoyl-CoA => Caffeic aldehyde. Caffeic aldehyde + CoA + NADP+ <=> Caffeoyl-CoA + NADPH + H+ (R01941, EC 1.2.1.44). Catalysed by cinnamoyl-CoA reductase: 103499837, 103500289, 103502823, 103502824.
Caffeic aldehyde => Caffeyl alcohol. Caffeic aldehyde + NADPH + H+ <=> Caffeyl alcohol + NADP+ (R06571, EC 1.1.1.195). Catalysed by cinnamyl-alcohol dehydrogenase: 103482886, 103495276, 103496188, 103499659, 103499660, 103503861.
Caffeyl alcohol => Coniferyl alcohol. Caffeyl alcohol + S-Adenosyl-L-methionine <=> Coniferyl alcohol + S-Adenosyl-L-homocysteine (R06575, EC 2.1.1.68). Catalysed by caffeic acid 3-O-methyltransferase / acetylserotonin O-methyltransferase / flavone 3'-O-methyltransferase: 103491014, 103501180, 103503246, 107990280.
Coniferyl alcohol => Coniferin. UDP-glucose + Coniferyl alcohol <=> UDP + Coniferin (R02594, EC 2.4.1.111). Catalysed by coniferyl-alcohol glucosyltransferase: 103485347, 103494390.
Coniferyl alcohol <=> Guaiacyl lignin (R02596, EC 1.11.1.7). Catalysed by peroxidase: 103483295, 103484034, 103484738, 103484763, 103484837, 103485091, 103485158, 103485311, 103485476, 103485477, 103485478, 103485480, 103486471, 103486702, 103487055, 103487451, 103487453, 103488570, 103489214, 103489553, 103489638, 103491198, 103491521, 103491554, 103491555, 103491556, 103491557, 103491558, 103491560, 103491561, 103491562, 103491563, 103491564, 103492298, 103493217, 103493727, 103493936, 103494427, 103495437, 103495454, 103495496, 103495580, 103495682, 103495941, 103496270, 103496606, 103497031, 103497358, 103497778, 103497894, 103498017, 103498048, 103498407, 103498963, 103499118, 103499869, 103499987, 103499988, 103500036, 103500038, 103501868, 103501871, 103502954, 103503509, 103504016, 103504289, 103504705, 107991803; peroxiredoxin 6: 103483915.
Coniferyl alcohol => 5-Hydroxyconiferyl alcohol. Coniferyl alcohol + NADPH + H+ + Oxygen <=> 5-Hydroxyconiferyl alcohol + NADP+ + H2O (R06573, EC 1.14.13.-). Catalysed by ferulate-5-hydroxylase: 103485107, 103490415.
5-Hydroxyconiferyl alcohol => Sinapyl alcohol. 5-Hydroxyconiferyl alcohol + S-Adenosyl-L-methionine <=> Sinapyl alcohol + S-Adenosyl-L-homocysteine (R06577, EC 2.1.1.68). Catalysed by caffeic acid 3-O-methyltransferase / acetylserotonin O-methyltransferase / flavone 3'-O-methyltransferase: 103491014, 103501180, 103503246, 107990280.
Sinapyl alcohol => Syringin. UDP-glucose + Sinapyl alcohol <=> UDP + Syringin (R03605, EC 2.4.1.111). Catalysed by coniferyl-alcohol glucosyltransferase: 103485347, 103494390.
Sinapyl alcohol <=> Syringyl lignin (R03919, EC 1.11.1.7). Catalysed by peroxidase: 103483295, 103484034, 103484738, 103484763, 103484837, 103485091, 103485158, 103485311, 103485476, 103485477, 103485478, 103485480, 103486471, 103486702, 103487055, 103487451, 103487453, 103488570, 103489214, 103489553, 103489638, 103491198, 103491521, 103491554, 103491555, 103491556, 103491557, 103491558, 103491560, 103491561, 103491562, 103491563, 103491564, 103492298, 103493217, 103493727, 103493936, 103494427, 103495437, 103495454, 103495496, 103495580, 103495682, 103495941, 103496270, 103496606, 103497031, 103497358, 103497778, 103497894, 103498017, 103498048, 103498407, 103498963, 103499118, 103499869, 103499987, 103499988, 103500036, 103500038, 103501868, 103501871, 103502954, 103503509, 103504016, 103504289, 103504705, 107991803; peroxiredoxin 6: 103483915.
5-Hydroxyconiferyl alcohol <=> 5-Hydroxy-guaiacyl lignin (R07443, EC 1.11.1.7). Catalysed by peroxidase: 103483295, 103484034, 103484738, 103484763, 103484837, 103485091, 103485158, 103485311, 103485476, 103485477, 103485478, 103485480, 103486471, 103486702, 103487055, 103487451, 103487453, 103488570, 103489214, 103489553, 103489638, 103491198, 103491521, 103491554, 103491555, 103491556, 103491557, 103491558, 103491560, 103491561, 103491562, 103491563, 103491564, 103492298, 103493217, 103493727, 103493936, 103494427, 103495437, 103495454, 103495496, 103495580, 103495682, 103495941, 103496270, 103496606, 103497031, 103497358, 103497778, 103497894, 103498017, 103498048, 103498407, 103498963, 103499118, 103499869, 103499987, 103499988, 103500036, 103500038, 103501868, 103501871, 103502954, 103503509, 103504016, 103504289, 103504705, 107991803; peroxiredoxin 6: 103483915.
Caffeic aldehyde => Coniferyl aldehyde. Caffeic aldehyde + S-Adenosyl-L-methionine <=> Coniferyl aldehyde + S-Adenosyl-L-homocysteine (R06574, EC 2.1.1.68). Catalysed by caffeic acid 3-O-methyltransferase / acetylserotonin O-methyltransferase / flavone 3'-O-methyltransferase: 103491014, 103501180, 103503246, 107990280.
Coniferyl aldehyde => Ferulate. Coniferyl aldehyde + H2O + NAD+ <=> Ferulate + NADH + H+ (R05700, EC 1.2.1.68). Catalysed by coniferyl-aldehyde dehydrogenase: 103501546.
Ferulate => Feruloyl-CoA. ATP + Ferulate + CoA <=> AMP + Diphosphate + Feruloyl-CoA (R02194, EC 6.2.1.12). Catalysed by 4-coumarate--CoA ligase: 103486502, 103488874, 103489008, 103493360, 103494274, 103499264, 103499867, 103499868, 103499870, 103501067, 103501216, 103501298, 107990308.
5-Hydroxyferuloyl-CoA => 5-Hydroxyconiferaldehyde. 5-Hydroxyferuloyl-CoA + NADPH + H+ <=> 5-Hydroxyconiferaldehyde + CoA + NADP+ (R06569, EC 1.2.1.44). Catalysed by cinnamoyl-CoA reductase: 103499837, 103500289, 103502823, 103502824.
5-Hydroxyconiferaldehyde => 5-Hydroxyconiferyl alcohol. 5-Hydroxyconiferaldehyde + NADPH + H+ <=> 5-Hydroxyconiferyl alcohol + NADP+ (R06570, EC 1.1.1.195). Catalysed by cinnamyl-alcohol dehydrogenase: 103482886, 103495276, 103496188, 103499659, 103499660, 103503861; cinnamyl-alcohol dehydrogenase: 103484298, 103488583.
5-Hydroxyferuloyl-CoA => Sinapoyl-CoA. 5-Hydroxyferuloyl-CoA + S-Adenosyl-L-methionine <=> Sinapoyl-CoA + S-Adenosyl-L-homocysteine (R06578, EC 2.1.1.104). Catalysed by caffeoyl-CoA O-methyltransferase: 103488897, 103495237.
Sinapoyl-CoA => Sinapoyl aldehyde. Sinapoyl aldehyde + CoA + NADP+ <=> Sinapoyl-CoA + NADPH + H+ (R02220, EC 1.2.1.44). Catalysed by cinnamoyl-CoA reductase: 103499837, 103500289, 103502823, 103502824.
Sinapoyl aldehyde => Sinapate. Sinapoyl aldehyde + NAD+ + H2O <=> Sinapate + NADH + H+ (R07441, EC 1.2.1.68). Catalysed by coniferyl-aldehyde dehydrogenase: 103501546.
Sinapate => Sinapoyl-CoA. ATP + Sinapate + CoA <=> AMP + Diphosphate + Sinapoyl-CoA (R02221, EC 6.2.1.12). Catalysed by 4-coumarate--CoA ligase: 103486502, 103488874, 103489008, 103493360, 103494274, 103499264, 103499867, 103499868, 103499870, 103501067, 103501216, 103501298, 107990308.
Sinapoyl aldehyde => Sinapate. Sinapoyl aldehyde + NADP+ + H2O <=> Sinapate + NADPH + H+ (R07442, EC 1.2.1.68). Catalysed by coniferyl-aldehyde dehydrogenase: 103501546.
Ferulate => 5-Hydroxyferulic acid. Ferulate + NADPH + H+ + Oxygen <=> 5-Hydroxyferulic acid + NADP+ + H2O (R07440, EC 1.14.13.-). Catalysed by ferulate-5-hydroxylase: 103485107, 103490415.
5-Hydroxyferulic acid => Sinapate. S-Adenosyl-L-methionine + 5-Hydroxyferulic acid <=> S-Adenosyl-L-homocysteine + Sinapate (R02379, EC 2.1.1.68). Catalysed by caffeic acid 3-O-methyltransferase / acetylserotonin O-methyltransferase / flavone 3'-O-methyltransferase: 103491014, 103501180, 103503246, 107990280.
5-Hydroxyferulic acid => 5-Hydroxyferuloyl-CoA. 5-Hydroxyferulic acid + CoA + ATP <=> 5-Hydroxyferuloyl-CoA + AMP + Diphosphate (R06583, EC 6.2.1.12). Catalysed by 4-coumarate--CoA ligase: 103486502, 103488874, 103489008, 103493360, 103494274, 103499264, 103499867, 103499868, 103499870, 103501067, 103501216, 103501298, 107990308.
Coniferyl aldehyde => Ferulate. Coniferyl aldehyde + H2O + NADP+ <=> Ferulate + NADPH + H+ (R05701, EC 1.2.1.68). Catalysed by coniferyl-aldehyde dehydrogenase: 103501546.
Caffeate => Caffeoyl-CoA. ATP + Caffeate + CoA <=> AMP + Diphosphate + Caffeoyl-CoA (R01943, EC 6.2.1.12). Catalysed by 4-coumarate--CoA ligase: 103486502, 103488874, 103489008, 103493360, 103494274, 103499264, 103499867, 103499868, 103499870, 103501067, 103501216, 103501298, 107990308.
Caffeate => Ferulate. S-Adenosyl-L-methionine + Caffeate <=> S-Adenosyl-L-homocysteine + Ferulate (R03366, EC 2.1.1.68). Catalysed by caffeic acid 3-O-methyltransferase / acetylserotonin O-methyltransferase / flavone 3'-O-methyltransferase: 103491014, 103501180, 103503246, 107990280.
4-Coumaryl alcohol => 4-Hydroxycinnamyl alcohol 4-D-glucoside. UDP-glucose + 4-Coumaryl alcohol <=> UDP + 4-Hydroxycinnamyl alcohol 4-D-glucoside (R04005, EC 2.4.1.111). Catalysed by coniferyl-alcohol glucosyltransferase: 103485347, 103494390.
4-Coumaryl alcohol <=> p-Hydroxyphenyl lignin (R04007, EC 1.11.1.7). Catalysed by peroxidase: 103483295, 103484034, 103484738, 103484763, 103484837, 103485091, 103485158, 103485311, 103485476, 103485477, 103485478, 103485480, 103486471, 103486702, 103487055, 103487451, 103487453, 103488570, 103489214, 103489553, 103489638, 103491198, 103491521, 103491554, 103491555, 103491556, 103491557, 103491558, 103491560, 103491561, 103491562, 103491563, 103491564, 103492298, 103493217, 103493727, 103493936, 103494427, 103495437, 103495454, 103495496, 103495580, 103495682, 103495941, 103496270, 103496606, 103497031, 103497358, 103497778, 103497894, 103498017, 103498048, 103498407, 103498963, 103499118, 103499869, 103499987, 103499988, 103500036, 103500038, 103501868, 103501871, 103502954, 103503509, 103504016, 103504289, 103504705, 107991803; peroxiredoxin 6: 103483915.
5-O-Caffeoylshikimic acid => Caffeate. 5-O-Caffeoylshikimic acid + H2O <=> Caffeate + Shikimate (R10701, EC 3.1.1.-). Catalysed by caffeoylshikimate esterase: 103485032, 103489918, 103494767, 103498599, 103500180, 103503381.

[Compounds on the reference map, across all species]
L-Phenylalanine; L-Tyrosine; p-Coumaroyl-CoA; Spermidine; Caffeoyl-CoA; Feruloyl-CoA; Sinapoyl-CoA; trans-Cinnamate; Sinapate; Cinnamoyl-CoA; Coniferyl alcohol; Coniferin; 4-Coumarate; Chlorogenate; Cinnamaldehyde; Sinapine; 1-O-Sinapoyl-beta-D-glucose; Caffeate; Ferulate; Syringin; Sinapyl alcohol; 4-Coumaryl alcohol; Coniferyl aldehyde; Sinapoyl malate; 4-Coumaroylshikimate; 3-(2-Carboxyethenyl)-cis,cis-muconate; 4-Hydroxycinnamyl aldehyde; Sinapoyl aldehyde; 5-Hydroxyferulic acid; 4-Hydroxystyrene; 4-Hydroxycinnamyl alcohol 4-D-glucoside; 4-Vinylcatechol; Anethole; 5-O-Caffeoylshikimic acid; Estragole; Eugenol; Methyleugenol; Isoeugenol; Methylisoeugenol; Caffeic aldehyde; 5-Hydroxyferuloyl-CoA; 5-Hydroxyconiferaldehyde; 5-Hydroxyconiferyl alcohol; Caffeyl alcohol; p-Coumaroyl quinic acid; p-Hydroxyphenyl lignin; Guaiacyl lignin; Syringyl lignin; 5-Hydroxy-guaiacyl lignin; Chavicol; N1,N5,N10-Tricoumaroyl spermidine; N1,N5,N10-Tricaffeoyl spermidine; N1,N5,N10-Triferuloyl spermidine; N1,N5,N10-Tri(hydroxyferuloyl) spermidine; N1,N5-Di(hydroxyferuloyl)-N10-sinapoyl spermidine; Coniferyl acetate; Isochavicol; Coumaryl acetate

[Modules complete in this genome]
Flavanone biosynthesis, phenylalanine => naringenin (M00137)
Monolignol biosynthesis, phenylalanine/tyrosine => monolignol (M00039)

[Related pathways]
Ubiquinone and other terpenoid-quinone biosynthesis; Phenylalanine, tyrosine and tryptophan biosynthesis; Flavonoid biosynthesis; Stilbenoid, diarylheptanoid and gingerol biosynthesis
